MapMan bin: Redox homeostasis > thiol-based redox regulation > peroxiredoxin activities > type-2 peroxiredoxin (PrxII)
Species: Eucalyptus grandis
Database: MapMan bin assignment (PLAZA 5.0)
Identifier: 10.4.2.4
Parent bin: Redox homeostasis > thiol-based redox regulation > peroxiredoxin activities

Genes assigned to this bin (3):
- LOC104424645 (peroxiredoxin-2F, mitochondrial)
- LOC104438262 (peroxiredoxin-2)
- LOC104455998 (peroxiredoxin-2E-1, chloroplastic)
